Others in Acinetobacter junii CIP 64 5
Subsystem of AGORA2 Acinetobacter junii CIP 64 5, a genome-scale metabolic model of Acinetobacter junii CIP 64 5, version 2.01. It holds 4 reactions and 5 genes.

1. Protein arginine iminohydrolase
   L-Arginyl-Protein + Water + proton <=> Ammonium + Protein L-citrulline  (cytosol)
   Genes: F948_RS01675

2. NADPH protein-disulfide oxidoreductase
   Nicotinamide adenine dinucleotide phosphate + Protein dithiol <=> proton + Nicotinamide adenine dinucleotide phosphate - reduced + Protein disulfide  (cytosol)
   Genes: F948_RS13970

3. triphosphoribosyl-dephospho-CoA synthase
   ATP + Dephospho-CoA + proton <=> Adenine + 2-(5-triphosphoribosyl)-3-dephospho-CoA  (cytosol)
   Genes: upp or F948_RS04185

4. Peptide-methionine thioredoxin-disulfide S-oxidoreductase
   Water + Peptide-L-methionine + Oxidized thioredoxin <=> Peptide-L-methionine (R)-S-oxide + Reduced thioredoxin  (cytosol)
   Genes: F948_RS08390